Chlorophyll a biosynthesis II

Organism: Dioscorea rotundata
Source: Plant Reactome R-DRO-1119605; GO: chlorophyll biosynthetic process (GO:0015995)

Inferred computationally, by protein orthology, from the curated rice pathway; names of forms and residue numbers follow that pathway's proteins.

Part of: Cofactor biosyntheses

Steps in order:

Step 1. geranylgeranyl-chlorophyll a+NADPH->dihydrogeranylgeranyl-chlorophyll a+NADP+
Inputs: geranylgeranyl-chlorophyll a + NADPH
Outputs: dihydrogeranylgeranyl-chlorophyll a + NADP+
Compartment: plastid stroma
Catalyst: LOC120249699
Followed by: step 2

Step 2. dihydrogeranylgeranyl-chlorophyll a+NADPH->tetrahydrogeranylgeranyl-chlorophyll a+NADP+
Inputs: dihydrogeranylgeranyl-chlorophyll a + NADPH
Outputs: tetrahydrogeranylgeranyl-chlorophyll a + NADP+
Compartment: plastid stroma
Catalyst: LOC120249699
Followed by: step 3

Step 3. tetrahydrogeranylgeranyl-chlorophyll a+NADPH->chlorophyll a+NADP+
Inputs: tetrahydrogeranylgeranyl-chlorophyll a + NADPH
Outputs: chlorophyll a + NADP+
Compartment: plastid stroma
Catalyst: LOC120249699

Participating genes (1): LOC120249699